Cell Envelope Biosynthesis in Nesiotobacter exalbescens DSM 16456
Subsystem of EMBL GEMs Nesiotobacter exalbescens DSM 16456, a genome-scale metabolic model of Nesiotobacter exalbescens DSM 16456. It holds 116 reactions and 38 genes.
The model file names no subsystems; reactions are grouped by the subsystem or pathway that their identifiers have in BiGG, VMH, KEGG or MetaCyc, so a group may be only a fragment of its pathway.

1. 3-oxoacyl-[acyl-carrier-protein] reductase (n-C4:0) (3OAR40), EC 1.1.1.100
   Acetoacetyl-ACP + H+ + NADPH <=> (3R)-3-Hydroxyacyl-[acyl-carrier protein] + NADP+  (cytosol)
   Genes: WP_028481419.1 or WP_028481789.1 or WP_028481822.1 or WP_028482066.1 or WP_028482787.1 or WP_036488451.1

2. 3-hydroxyacyl-[acyl-carrier-protein] dehydratase (n-C4:0) (3HAD40), EC 4.2.1.58
   (3R)-3-Hydroxyacyl-[acyl-carrier protein] => But-2-enoyl-[acyl-carrier protein] + H2O  (cytosol)
   Genes: WP_028480407.1 or WP_028480919.1

3. Enoyl-[acyl-carrier-protein] reductase (NADH) (n-C4:0) (EAR40x), EC 2.3.1.-
   But-2-enoyl-[acyl-carrier protein] + H+ + NADH => Butyryl-ACP (n-C4:0ACP) + NAD+  (cytosol)
   Genes: WP_028482598.1

4. 3-oxoacyl-[acyl-carrier-protein] synthase (n-C6:0) (3OAS60), EC 2.3.1.86
   Butyryl-ACP (n-C4:0ACP) + H+ + Malonyl-[acyl-carrier protein] => 3-Oxohexanoyl-[acyl-carrier protein] + Acyl carrier protein + CO2  (cytosol)
   Genes: WP_028480406.1 or WP_028480813.1 or WP_028482284.1 or WP_028482785.1

5. 3-oxoacyl-[acyl-carrier-protein] reductase (n-C6:0) (3OAR60), EC 2.3.1.86
   3-Oxohexanoyl-[acyl-carrier protein] + H+ + NADPH <=> (R)-3-Hydroxyhexanoyl-[acyl-carrier protein] + NADP+  (cytosol)
   Genes: WP_028481419.1 or WP_028481789.1 or WP_028481822.1 or WP_028482066.1 or WP_028482787.1 or WP_036488451.1

6. 3-hydroxyacyl-[acyl-carrier-protein] dehydratase (n-C6:0) (3HAD60), EC 4.2.1.59
   (R)-3-Hydroxyhexanoyl-[acyl-carrier protein] => H2O + Trans-Hex-2-enoyl-[acyl-carrier protein]  (cytosol)
   Genes: WP_028480407.1 or WP_028480919.1

7. Enoyl-[acyl-carrier-protein] reductase (NADH) (n-C6:0) (EAR60x), EC 2.3.1.-
   H+ + NADH + Trans-Hex-2-enoyl-[acyl-carrier protein] => Hexanoyl-ACP (n-C6:0ACP) + NAD+  (cytosol)
   Genes: WP_028482598.1

8. 3-oxoacyl-[acyl-carrier-protein] synthase (n-C8:0) (3OAS80), EC 2.3.1.86
   H+ + Hexanoyl-ACP (n-C6:0ACP) + Malonyl-[acyl-carrier protein] => 3-Oxooctanoyl-[acyl-carrier protein] + Acyl carrier protein + CO2  (cytosol)
   Genes: WP_028480406.1 or WP_028480813.1 or WP_028482284.1 or WP_028482785.1

9. 3-oxoacyl-[acyl-carrier-protein] reductase (n-C8:0) (3OAR80), EC 2.3.1.86
   3-Oxooctanoyl-[acyl-carrier protein] + H+ + NADPH <=> (R)-3-Hydroxyoctanoyl-[acyl-carrier protein] + NADP+  (cytosol)
   Genes: WP_028481419.1 or WP_028481789.1 or WP_028481822.1 or WP_028482066.1 or WP_028482787.1 or WP_036488451.1

10. 3-hydroxyacyl-[acyl-carrier-protein] dehydratase (n-C8:0) (3HAD80), EC 4.2.1.59
   (R)-3-Hydroxyoctanoyl-[acyl-carrier protein] => H2O + Trans-Oct-2-enoyl-[acyl-carrier protein]  (cytosol)
   Genes: WP_028480407.1 or WP_028480919.1

11. Enoyl-[acyl-carrier-protein] reductase (NADH) (n-C8:0) (EAR80x), EC 2.3.1.-
   H+ + NADH + Trans-Oct-2-enoyl-[acyl-carrier protein] => NAD+ + Octanoyl-ACP (n-C8:0ACP)  (cytosol)
   Genes: WP_028482598.1

12. 3-oxoacyl-[acyl-carrier-protein] synthase (n-C10:0) (3OAS100), EC 2.3.1.86
   H+ + Malonyl-[acyl-carrier protein] + Octanoyl-ACP (n-C8:0ACP) => 3-Oxodecanoyl-[acyl-carrier protein] + Acyl carrier protein + CO2  (cytosol)
   Genes: WP_028480406.1 or WP_028480813.1 or WP_028482284.1 or WP_028482785.1

13. 3-oxoacyl-[acyl-carrier-protein] reductase (n-C10:0) (3OAR100), EC 2.3.1.86
   3-Oxodecanoyl-[acyl-carrier protein] + H+ + NADPH <=> (R)-3-Hydroxydecanoyl-[acyl-carrier protein] + NADP+  (cytosol)
   Genes: WP_028481419.1 or WP_028481789.1 or WP_028481822.1 or WP_028482066.1 or WP_028482787.1 or WP_036488451.1

14. 3-hydroxyacyl-[acyl-carrier-protein] dehydratase (n-C10:0) (3HAD100), EC 4.2.1.59
   (R)-3-Hydroxydecanoyl-[acyl-carrier protein] => H2O + Trans-Dec-2-enoyl-[acyl-carrier protein]  (cytosol)
   Genes: WP_028480407.1 or WP_028480919.1

15. Enoyl-[acyl-carrier-protein] reductase (NADH) (n-C10:0) (EAR100x), EC 2.3.1.-
   H+ + NADH + Trans-Dec-2-enoyl-[acyl-carrier protein] => Decanoyl-ACP (n-C10:0ACP) + NAD+  (cytosol)
   Genes: WP_028482598.1

16. 3-oxoacyl-[acyl-carrier-protein] synthase (n-C12:0) (3OAS120), EC 2.3.1.86
   Decanoyl-ACP (n-C10:0ACP) + H+ + Malonyl-[acyl-carrier protein] => 3-Oxododecanoyl-[acyl-carrier protein] + Acyl carrier protein + CO2  (cytosol)
   Genes: WP_028480406.1 or WP_028480813.1 or WP_028482284.1 or WP_028482785.1

17. 3-oxoacyl-[acyl-carrier-protein] reductase (n-C12:0) (3OAR120), EC 2.3.1.86
   3-Oxododecanoyl-[acyl-carrier protein] + H+ + NADPH <=> (R)-3-Hydroxydodecanoyl-[acyl-carrier protein] + NADP+  (cytosol)
   Genes: WP_028481419.1 or WP_028481789.1 or WP_028481822.1 or WP_028482066.1 or WP_028482787.1 or WP_036488451.1

18. 3-hydroxyacyl-[acyl-carrier-protein] dehydratase (n-C12:0) (3HAD120), EC 4.2.1.59
   (R)-3-Hydroxydodecanoyl-[acyl-carrier protein] => H2O + Trans-Dodec-2-enoyl-[acyl-carrier protein]  (cytosol)
   Genes: WP_028480407.1 or WP_028480919.1

19. Enoyl-[acyl-carrier-protein] reductase (NADH) (n-C12:0) (EAR120x), EC 2.3.1.-
   H+ + NADH + Trans-Dodec-2-enoyl-[acyl-carrier protein] => Dodecanoyl-ACP (n-C12:0ACP) + NAD+  (cytosol)
   Genes: WP_028482598.1

20. 3-oxoacyl-[acyl-carrier-protein] synthase (n-C14:0) (3OAS140), EC 2.3.1.86
   Dodecanoyl-ACP (n-C12:0ACP) + H+ + Malonyl-[acyl-carrier protein] => 3-Oxotetradecanoyl-[acyl-carrier protein] + Acyl carrier protein + CO2  (cytosol)
   Genes: WP_028480406.1 or WP_028480813.1 or WP_028482284.1 or WP_028482785.1

21. 3-oxoacyl-[acyl-carrier-protein] reductase (n-C14:0) (3OAR140), EC 2.3.1.86
   3-Oxotetradecanoyl-[acyl-carrier protein] + H+ + NADPH <=> (R)-3-Hydroxytetradecanoyl-[acyl-carrier protein] + NADP+  (cytosol)
   Genes: WP_028481419.1 or WP_028481789.1 or WP_028481822.1 or WP_028482066.1 or WP_028482787.1 or WP_036488451.1

22. 3-hydroxyacyl-[acyl-carrier-protein] dehydratase (n-C14:0) (3HAD140), EC 4.2.1.59
   (R)-3-Hydroxytetradecanoyl-[acyl-carrier protein] => H2O + Trans-Tetradec-2-enoyl-[acyl-carrier protein]  (cytosol)
   Genes: WP_028480407.1 or WP_028480919.1

23. Enoyl-[acyl-carrier-protein] reductase (NADH) (n-C14:0) (EAR140x), EC 2.3.1.-
   H+ + NADH + Trans-Tetradec-2-enoyl-[acyl-carrier protein] => Myristoyl-ACP (n-C14:0ACP) + NAD+  (cytosol)
   Genes: WP_028482598.1

24. 3-oxoacyl-[acyl-carrier-protein] synthase (n-C16:0) (3OAS160), EC 2.3.1.86
   H+ + Malonyl-[acyl-carrier protein] + Myristoyl-ACP (n-C14:0ACP) => 3-Oxohexadecanoyl-[acyl-carrier protein] + Acyl carrier protein + CO2  (cytosol)
   Genes: WP_028480406.1 or WP_028480813.1 or WP_028482284.1 or WP_028482785.1

25. 3-oxoacyl-[acyl-carrier-protein] reductase (n-C16:0) (3OAR160), EC 2.3.1.86
   3-Oxohexadecanoyl-[acyl-carrier protein] + H+ + NADPH <=> R-3-hydroxypalmitoyl-[acyl-carrier protein] + NADP+  (cytosol)
   Genes: WP_028481419.1 or WP_028481789.1 or WP_028481822.1 or WP_028482066.1 or WP_028482787.1 or WP_036488451.1

26. 3-hydroxyacyl-[acyl-carrier-protein] dehydratase (n-C16:0) (3HAD160), EC 4.2.1.59
   R-3-hydroxypalmitoyl-[acyl-carrier protein] => H2O + Trans-Hexadec-2-enoyl-[acyl-carrier protein]  (cytosol)
   Genes: WP_028480407.1 or WP_028480919.1

27. Enoyl-[acyl-carrier-protein] reductase (NADH) (n-C16:0) (EAR160x), EC 1.3.1.9
   H+ + NADH + Trans-Hexadec-2-enoyl-[acyl-carrier protein] => NAD+ + Palmitoyl-ACP (n-C16:0ACP)  (cytosol)
   Genes: WP_028482598.1

28. 3-oxoacyl-[acyl-carrier-protein] synthase (n-C18:0) (3OAS180), EC 2.3.1.41
   H+ + Malonyl-[acyl-carrier protein] + Palmitoyl-ACP (n-C16:0ACP) => 3-Oxooctadecanoyl-[acyl-carrier protein] + Acyl carrier protein + CO2  (cytosol)
   Genes: WP_028480406.1 or WP_028480813.1 or WP_028482284.1 or WP_028482785.1

29. 3-oxoacyl-[acyl-carrier-protein] reductase (n-C18:0) (3OAR180), EC 1.1.1.100
   3-Oxooctadecanoyl-[acyl-carrier protein] + H+ + NADPH <=> (R)-3-Hydroxyoctadecanoyl-[acyl-carrier protein] + NADP+  (cytosol)
   Genes: WP_028481419.1 or WP_028481789.1 or WP_028481822.1 or WP_028482066.1 or WP_028482787.1 or WP_036488451.1

30. 3-hydroxyacyl-[acyl-carrier-protein] dehydratase (n-C18:0) (3HAD180), EC 4.2.1.61
   (R)-3-Hydroxyoctadecanoyl-[acyl-carrier protein] => H2O + Trans-octadec-2-enoyl-[acyl-carrier protein]  (cytosol)
   Genes: WP_028480407.1 or WP_028480919.1

31. Enoyl-[acyl-carrier-protein] reductase (NADH) (n-C18:0) (EAR180x), EC 1.3.1.9
   H+ + NADH + Trans-octadec-2-enoyl-[acyl-carrier protein] => NAD+ + Octadecanoyl-ACP (n-C18:0ACP)  (cytosol)
   Genes: WP_028482598.1

32. Enoyl-[acyl-carrier-protein] reductase (NADPH) (n-C18:0) (EAR180y), EC 1.3.1.10
   H+ + NADPH + Trans-octadec-2-enoyl-[acyl-carrier protein] => NADP+ + Octadecanoyl-ACP (n-C18:0ACP)  (cytosol)
   Genes: WP_028480405.1 or WP_028482598.1

33. Acyl-[acyl-carrier-protein] synthetase (n-C14:0) (AACPS1), EC 6.2.1.20
   Acyl carrier protein + ATP + Tetradecanoate (n-C14:0) => AMP + Myristoyl-ACP (n-C14:0ACP) + Diphosphate  (cytosol)
   Genes: WP_028482308.1

34. Acyl-[acyl-carrier-protein] synthetase  (n-C14:1) (AACPS2), EC 6.2.1.20
   Acyl carrier protein + ATP + Tetradecenoate (n-C14:1) => AMP + Diphosphate + Cis-tetradec-7-enoyl-[acyl-carrier protein] (n-C14:1)  (cytosol)
   Genes: WP_028482308.1

35. 3-oxoacyl-[acyl-carrier-protein] synthase (n-C16:1) (3OAS161), EC 2.3.1.41
   H+ + Malonyl-[acyl-carrier protein] + Cis-tetradec-7-enoyl-[acyl-carrier protein] (n-C14:1) => 3-oxo-cis-palm-9-eoyl-[acyl-carrier protein] + Acyl carrier protein + CO2  (cytosol)
   Genes: WP_028480406.1 or WP_028480813.1 or WP_028482284.1 or WP_028482785.1

36. 3-oxoacyl-[acyl-carrier-protein] reductase (n-C16:1) (3OAR161), EC 1.1.1.100
   3-oxo-cis-palm-9-eoyl-[acyl-carrier protein] + H+ + NADPH => (R)-3-hydroxy-cis-palm-9-eoyl-[acyl-carrier protein] + NADP+  (cytosol)
   Genes: WP_028481419.1 or WP_028481789.1 or WP_028481822.1 or WP_028482066.1 or WP_028482787.1 or WP_036488451.1

37. 3-hydroxyacyl-[acyl-carrier-protein] dehydratase (n-C16:1) (3HAD161), EC 4.2.1.61
   (R)-3-hydroxy-cis-palm-9-eoyl-[acyl-carrier protein] => H2O + Trans-3-cis-9-palmitoleoyl-[acyl-carrier protein]  (cytosol)
   Genes: WP_028480407.1 or WP_028480919.1

38. Enoyl-[acyl-carrier-protein] reductase (NADH) (n-C16:1) (EAR161x), EC 1.3.1.9
   H+ + NADH + Trans-3-cis-9-palmitoleoyl-[acyl-carrier protein] => Cis-hexadec-9-enoyl-[acyl-carrier protein] (n-C16:1) + NAD+  (cytosol)
   Genes: WP_028482598.1

39. 3-oxoacyl-[acyl-carrier-protein] synthase (n-C18:1) (3OAS181), EC 2.3.1.179
   H+ + Cis-hexadec-9-enoyl-[acyl-carrier protein] (n-C16:1) + Malonyl-[acyl-carrier protein] => 3-oxo-cis-vacc-11-enoyl-[acyl-carrier protein] + Acyl carrier protein + CO2  (cytosol)
   Genes: WP_028480406.1 or WP_028480813.1 or WP_028482284.1 or WP_028482785.1

40. 3-oxoacyl-[acyl-carrier-protein] reductase (n-C18:1) (3OAR181), EC 1.1.1.100
   3-oxo-cis-vacc-11-enoyl-[acyl-carrier protein] + H+ + NADPH => (R)-3-hydroxy-cis-vacc-11-enoyl-[acyl-carrier protein] + NADP+  (cytosol)
   Genes: WP_028481419.1 or WP_028481789.1 or WP_028481822.1 or WP_028482066.1 or WP_028482787.1 or WP_036488451.1

41. 3-hydroxyacyl-[acyl-carrier-protein] dehydratase (n-C18:1) (3HAD181), EC 4.2.1.61
   (R)-3-hydroxy-cis-vacc-11-enoyl-[acyl-carrier protein] => H2O + Trans-3-cis-11-vacceoyl-[acyl-carrier protein]  (cytosol)
   Genes: WP_028480407.1 or WP_028480919.1

42. Enoyl-[acyl-carrier-protein] reductase (NADH) (n-C18:1) (EAR181x), EC 1.3.1.9
   H+ + NADH + Trans-3-cis-11-vacceoyl-[acyl-carrier protein] => NAD+ + Cis-octadec-11-enoyl-[acyl-carrier protein] (n-C18:1)  (cytosol)
   Genes: WP_028482598.1

43. Enoyl-[acyl-carrier-protein] reductase (NADPH) (n-C18:1) (EAR181y), EC 1.3.1.10
   H+ + NADPH + Trans-3-cis-11-vacceoyl-[acyl-carrier protein] => NADP+ + Cis-octadec-11-enoyl-[acyl-carrier protein] (n-C18:1)  (cytosol)
   Genes: WP_028480405.1 or WP_028482598.1

44. Acyl-[acyl-carrier-protein] synthetase  (n-C16:0) (AACPS3), EC 6.2.1.20
   Acyl carrier protein + ATP + Hexadecanoate (n-C16:0) => AMP + Palmitoyl-ACP (n-C16:0ACP) + Diphosphate  (cytosol)
   Genes: WP_028482308.1

45. Acyl-[acyl-carrier-protein] synthetase  (n-C16:1) (AACPS4)
   Acyl carrier protein + ATP + Hexadecenoate (n-C16:1) => AMP + Cis-hexadec-9-enoyl-[acyl-carrier protein] (n-C16:1) + Diphosphate  (cytosol)
   Genes: WP_028482308.1

46. Acyl-[acyl-carrier-protein] synthetase  (n-C18:1) (AACPS5)
   Acyl carrier protein + ATP + Octadecenoate (n-C18:1) => AMP + Cis-octadec-11-enoyl-[acyl-carrier protein] (n-C18:1) + Diphosphate  (cytosol)
   Genes: WP_028482308.1

47. Acyl-[acyl-carrier-protein] synthetase  (n-C18:0) (AACPS6), EC 6.2.1.20
   Acyl carrier protein + ATP + Octadecanoate (n-C18:0) => AMP + Octadecanoyl-ACP (n-C18:0ACP) + Diphosphate  (cytosol)
   Genes: WP_028482308.1

48. Acyl-[acyl-carrier-protein] synthetase  (n-C12:0) (AACPS7), EC 6.2.1.
   Acyl carrier protein + ATP + Dodecanoate (n-C12:0) => AMP + Dodecanoyl-ACP (n-C12:0ACP) + Diphosphate  (cytosol)
   Genes: WP_028482308.1

49. Acyl-[acyl-carrier-protein] synthetase  (n-C10:0) (AACPS8), EC 6.2.1.20
   Acyl carrier protein + ATP + Decanoate (n-C10:0) => AMP + Decanoyl-ACP (n-C10:0ACP) + Diphosphate  (cytosol)
   Genes: WP_028482308.1

50. Acyl-[acyl-carrier-protein] synthetase  (n-C8:0) (AACPS9), EC 6.2.1.
   Acyl carrier protein + ATP + Octanoate (n-C8:0) => AMP + Octanoyl-ACP (n-C8:0ACP) + Diphosphate  (cytosol)
   Genes: WP_028482308.1

51. Enoyl-[acyl-carrier-protein] reductase (NADPH) (n-C16:1) (EAR161y), EC 1.3.1.10
   H+ + NADPH + Trans-3-cis-9-palmitoleoyl-[acyl-carrier protein] => Cis-hexadec-9-enoyl-[acyl-carrier protein] (n-C16:1) + NADP+  (cytosol)
   Genes: WP_028480405.1 or WP_028482598.1

52. Enoyl-[acyl-carrier-protein] reductase (NADPH) (n-C16:0) (EAR160y), EC 1.3.1.10
   H+ + NADPH + Trans-Hexadec-2-enoyl-[acyl-carrier protein] => NADP+ + Palmitoyl-ACP (n-C16:0ACP)  (cytosol)
   Genes: WP_028480405.1 or WP_028482598.1

53. Enoyl-[acyl-carrier-protein] reductase (NADPH) (n-C14:0) (EAR140y), EC 2.3.1.86
   H+ + NADPH + Trans-Tetradec-2-enoyl-[acyl-carrier protein] => Myristoyl-ACP (n-C14:0ACP) + NADP+  (cytosol)
   Genes: WP_028480405.1 or WP_028482598.1

54. Enoyl-[acyl-carrier-protein] reductase (NADPH) (n-C12:0) (EAR120y), EC 2.3.1.86
   H+ + NADPH + Trans-Dodec-2-enoyl-[acyl-carrier protein] => Dodecanoyl-ACP (n-C12:0ACP) + NADP+  (cytosol)
   Genes: WP_028480405.1 or WP_028482598.1

55. Enoyl-[acyl-carrier-protein] reductase (NADPH) (n-C10:0) (EAR100y), EC 2.3.1.86
   H+ + NADPH + Trans-Dec-2-enoyl-[acyl-carrier protein] => Decanoyl-ACP (n-C10:0ACP) + NADP+  (cytosol)
   Genes: WP_028480405.1 or WP_028482598.1

56. Trans-2-decenoyl-ACP isomerase (T2DECAI)
   Trans-Dec-2-enoyl-[acyl-carrier protein] <=> Cis-dec-3-enoyl-[acyl-carrier protein] (n-C10:1)  (cytosol)
   Genes: WP_028480407.1 or WP_028480919.1

57. 3-oxoacyl-[acyl-carrier-protein] synthase (n-C12:1) (3OAS121), EC 2.3.1.41
   Cis-dec-3-enoyl-[acyl-carrier protein] (n-C10:1) + H+ + Malonyl-[acyl-carrier protein] => 3-oxo-cis-dodec-5-enoyl-[acyl-carrier protein] + Acyl carrier protein + CO2  (cytosol)
   Genes: WP_028480406.1 or WP_028480813.1 or WP_028482284.1 or WP_028482785.1

58. 3-oxoacyl-[acyl-carrier-protein] reductase (n-C12:1) (3OAR121), EC 1.1.1.100
   3-oxo-cis-dodec-5-enoyl-[acyl-carrier protein] + H+ + NADPH => (R)-3-hydroxy-cis-dodec-5-enoyl-[acyl-carrier protein] + NADP+  (cytosol)
   Genes: WP_028481419.1 or WP_028481789.1 or WP_028481822.1 or WP_028482066.1 or WP_028482787.1 or WP_036488451.1

59. 3-hydroxyacyl-[acyl-carrier-protein] dehydratase (n-C12:1) (3HAD121), EC 4.2.1.61
   (R)-3-hydroxy-cis-dodec-5-enoyl-[acyl-carrier protein] => H2O + Trans-3-cis-5-dodecenoyl-[acyl-carrier protein]  (cytosol)
   Genes: WP_028480407.1 or WP_028480919.1

60. Enoyl-[acyl-carrier-protein] reductase (NADH) (n-C12:1) (EAR121x), EC 1.3.1.9
   H+ + NADH + Trans-3-cis-5-dodecenoyl-[acyl-carrier protein] => Cis-dodec-5-enoyl-[acyl-carrier protein] (n-C12:1) + NAD+  (cytosol)
   Genes: WP_028482598.1

61. 3-oxoacyl-[acyl-carrier-protein] synthase (n-C14:1) (3OAS141), EC 2.3.1.41
   Cis-dodec-5-enoyl-[acyl-carrier protein] (n-C12:1) + H+ + Malonyl-[acyl-carrier protein] => 3-oxo-cis-myristol-7-eoyl-[acyl-carrier protein] + Acyl carrier protein + CO2  (cytosol)
   Genes: WP_028480406.1 or WP_028480813.1 or WP_028482284.1 or WP_028482785.1

62. 3-oxoacyl-[acyl-carrier-protein] reductase (n-C14:1) (3OAR141), EC 1.1.1.100
   3-oxo-cis-myristol-7-eoyl-[acyl-carrier protein] + H+ + NADPH => (R)-3-hydroxy-cis-myristol-7-eoyl-[acyl-carrier protein] + NADP+  (cytosol)
   Genes: WP_028481419.1 or WP_028481789.1 or WP_028481822.1 or WP_028482066.1 or WP_028482787.1 or WP_036488451.1

63. 3-hydroxyacyl-[acyl-carrier-protein] dehydratase (n-C14:1) (3HAD141), EC 4.2.1.61
   (R)-3-hydroxy-cis-myristol-7-eoyl-[acyl-carrier protein] => H2O + Trans-3-cis-7-myristoleoyl-[acyl-carrier protein]  (cytosol)
   Genes: WP_028480407.1 or WP_028480919.1

64. Enoyl-[acyl-carrier-protein] reductase (NADH) (n-C14:1) (EAR141x), EC 1.3.1.9
   H+ + NADH + Trans-3-cis-7-myristoleoyl-[acyl-carrier protein] => NAD+ + Cis-tetradec-7-enoyl-[acyl-carrier protein] (n-C14:1)  (cytosol)
   Genes: WP_028482598.1

65. Enoyl-[acyl-carrier-protein] reductase (NADPH) (n-C14:1) (EAR141y), EC 1.3.1.10
   H+ + NADPH + Trans-3-cis-7-myristoleoyl-[acyl-carrier protein] => NADP+ + Cis-tetradec-7-enoyl-[acyl-carrier protein] (n-C14:1)  (cytosol)
   Genes: WP_028480405.1 or WP_028482598.1

66. Enoyl-[acyl-carrier-protein] reductase (NADPH) (n-C12:1) (EAR121y), EC 1.3.1.10
   H+ + NADPH + Trans-3-cis-5-dodecenoyl-[acyl-carrier protein] => Cis-dodec-5-enoyl-[acyl-carrier protein] (n-C12:1) + NADP+  (cytosol)
   Genes: WP_028480405.1 or WP_028482598.1

67. Enoyl-[acyl-carrier-protein] reductase (NADPH) (n-C8:0) (EAR80y), EC 2.3.1.86
   H+ + NADPH + Trans-Oct-2-enoyl-[acyl-carrier protein] => NADP+ + Octanoyl-ACP (n-C8:0ACP)  (cytosol)
   Genes: WP_028480405.1 or WP_028482598.1

68. Enoyl-[acyl-carrier-protein] reductase (NADPH) (n-C6:0) (EAR60y), EC 2.3.1.86
   H+ + NADPH + Trans-Hex-2-enoyl-[acyl-carrier protein] => Hexanoyl-ACP (n-C6:0ACP) + NADP+  (cytosol)
   Genes: WP_028480405.1 or WP_028482598.1

69. Enoyl-[acyl-carrier-protein] reductase (NADPH) (n-C4:0) (EAR40y), EC 2.3.1.86
   But-2-enoyl-[acyl-carrier protein] + H+ + NADPH => Butyryl-ACP (n-C4:0ACP) + NADP+  (cytosol)
   Genes: WP_028480405.1 or WP_028482598.1

70. D-alanine-D-alanine ligase (reversible) (ALAALAr), EC 6.3.2.4
   2 D-Alanine + ATP <=> ADP + D-Alanyl-D-alanine + H+ + Phosphate  (cytosol)
   Genes: WP_028480106.1

71. UDP-N-acetylmuramoyl-L-alanyl-D-glutamyl-meso-2,6-diaminopimeloyl-D-alanyl-D-alanine synthetase (UGMDDS), EC 6.3.2.10
   D-Alanyl-D-alanine + ATP + UDP-N-acetylmuramoyl-L-alanyl-D-gamma-glutamyl-meso-2,6-diaminopimelate => ADP + H+ + Phosphate + UDP-N-acetylmuramoyl-L-alanyl-D-glutamyl-meso-2,6-diaminopimeloyl-D-alanyl-D-alanine  (cytosol)

72. Phospho-N-acetylmuramoyl-pentapeptide-transferase (meso-2,6-diaminopimelate) (PAPPT3), EC 2.7.8.13
   Undecaprenyl phosphate + UDP-N-acetylmuramoyl-L-alanyl-D-glutamyl-meso-2,6-diaminopimeloyl-D-alanyl-D-alanine => Undecaprenyl-diphospho-N-acetylmuramoyl-L-alanyl-D-glutamyl-meso-2,6-diaminopimeloyl-D-alanyl-D-alanine + UMP  (cytosol)
   Genes: WP_028480100.1

73. UDP-N-acetylglucosamine-N-acetylmuramyl-(pentapeptide)pyrophosphoryl-undecaprenol N-acetylglucosamine transferase (UAGPT3), EC 2.4.1.227
   UDP-N-acetyl-D-glucosamine + Undecaprenyl-diphospho-N-acetylmuramoyl-L-alanyl-D-glutamyl-meso-2,6-diaminopimeloyl-D-alanyl-D-alanine => H+ + Undecaprenyl-diphospho-N-acetylmuramoyl-(N-acetylglucosamine)-L-ala-D-glu-meso-2,6-diaminopimeloyl-D-ala-D-ala + UDP  (cytosol)
   Genes: WP_028480103.1

74. Ethanolamine ammonia-lyase (ETHAAL), EC 4.3.1.7
   Ethanolamine => Acetaldehyde + Ammonium  (cytosol)

75. Fatty-acid-CoA ligase (decanoate transport via vectoral Co-A coupling) (FACOAL100t2pp)
   ATP [cytosol] + CoA [cytosol] + Decanoate (n-C10:0) [periplasm] + H+ [periplasm] => AMP [cytosol] + Decanoyl-CoA (n-C10:0CoA) [cytosol] + H+ [cytosol] + Diphosphate [cytosol]
   Genes: WP_028482308.1 or WP_028482623.1

76. Fatty-acid-CoA thioesterase (decanoate) (FACOAE100), EC 3.1.2.2
   Decanoyl-CoA (n-C10:0CoA) + H2O => CoA + Decanoate (n-C10:0) + H+  (cytosol)
   Genes: WP_028480359.1

77. Fatty-acid-CoA ligase (dodecanoate transport via vectoral Co-A coupling) (FACOAL120t2pp)
   ATP [cytosol] + CoA [cytosol] + Dodecanoate (n-C12:0) [periplasm] + H+ [periplasm] => AMP [cytosol] + Dodecanoyl-CoA (n-C12:0CoA) [cytosol] + H+ [cytosol] + Diphosphate [cytosol]
   Genes: WP_028482308.1 or WP_028482623.1

78. Fatty-acid-CoA thioesterase (dodecanoate) (FACOAE120), EC 3.1.2.2
   Dodecanoyl-CoA (n-C12:0CoA) + H2O => CoA + Dodecanoate (n-C12:0) + H+  (cytosol)
   Genes: WP_028480359.1

79. Fatty-acid-CoA ligase (tetradecanoate transport via vectoral Co-A coupling) (FACOAL140t2pp)
   ATP [cytosol] + CoA [cytosol] + H+ [periplasm] + Tetradecanoate (n-C14:0) [periplasm] => AMP [cytosol] + H+ [cytosol] + Diphosphate [cytosol] + Tetradecanoyl-CoA (n-C14:0CoA) [cytosol]
   Genes: WP_028482308.1 or WP_028482623.1

80. Fatty-acid-CoA thioesterase (tetradecanoate) (FACOAE140), EC 3.1.2.2
   H2O + Tetradecanoyl-CoA (n-C14:0CoA) => CoA + H+ + Tetradecanoate (n-C14:0)  (cytosol)
   Genes: WP_028480359.1 or WP_028482295.1

81. Fatty-acid-CoA ligase (tetradecenoate transport via vectoral Co-A coupling) (FACOAL141t2pp)
   ATP [cytosol] + CoA [cytosol] + H+ [periplasm] + Tetradecenoate (n-C14:1) [periplasm] => AMP [cytosol] + H+ [cytosol] + Diphosphate [cytosol] + Tetradecenoyl-CoA (n-C14:1CoA) [cytosol]
   Genes: WP_028482308.1 or WP_028482623.1

82. Fatty-acid-CoA thioesterase (tetradecenoate) (FACOAE141)
   H2O + Tetradecenoyl-CoA (n-C14:1CoA) => CoA + H+ + Tetradecenoate (n-C14:1)  (cytosol)
   Genes: WP_028480359.1

83. Fatty-acid-CoA ligase (hexadecanoate transport via vectoral Co-A coupling) (FACOAL160t2pp)
   ATP [cytosol] + CoA [cytosol] + H+ [periplasm] + Hexadecanoate (n-C16:0) [periplasm] => AMP [cytosol] + H+ [cytosol] + Palmitoyl-CoA (n-C16:0CoA) [cytosol] + Diphosphate [cytosol]
   Genes: WP_028482308.1 or WP_028482623.1

84. Fatty-acid-CoA thioesterase (hexadecanoate) (FACOAE160), EC 3.1.2.22
   H2O + Palmitoyl-CoA (n-C16:0CoA) => CoA + H+ + Hexadecanoate (n-C16:0)  (cytosol)
   Genes: WP_028480359.1 or WP_028482295.1

85. Fatty-acid-CoA ligase (hexadecenoate transport via vectoral Co-A coupling) (FACOAL161t2pp)
   ATP [cytosol] + CoA [cytosol] + H+ [periplasm] + Hexadecenoate (n-C16:1) [periplasm] => AMP [cytosol] + H+ [cytosol] + Hexadecenoyl-CoA (n-C16:1CoA) [cytosol] + Diphosphate [cytosol]
   Genes: WP_028482308.1 or WP_028482623.1

86. Fatty-acid-CoA thioesterase (hexadecenoate) (FACOAE161)
   H2O + Hexadecenoyl-CoA (n-C16:1CoA) => CoA + H+ + Hexadecenoate (n-C16:1)  (cytosol)
   Genes: WP_028480359.1 or WP_028482295.1

87. Fatty-acid-CoA ligase (octadecanoate transport via vectoral Co-A coupling) (FACOAL180t2pp)
   ATP [cytosol] + CoA [cytosol] + H+ [periplasm] + Octadecanoate (n-C18:0) [periplasm] => AMP [cytosol] + H+ [cytosol] + Diphosphate [cytosol] + Stearoyl-CoA (n-C18:0CoA) [cytosol]
   Genes: WP_028482308.1 or WP_028482623.1

88. Fatty-acid-CoA thioesterase (octadecanoate) (FACOAE180), EC 3.1.2.2
   H2O + Stearoyl-CoA (n-C18:0CoA) => CoA + H+ + Octadecanoate (n-C18:0)  (cytosol)
   Genes: WP_028480359.1

89. Fatty-acid-CoA ligase (octadecenoate transport via vectoral Co-A coupling) (FACOAL181t2pp)
   ATP [cytosol] + CoA [cytosol] + H+ [periplasm] + Octadecenoate (n-C18:1) [periplasm] => AMP [cytosol] + H+ [cytosol] + Octadecenoyl-CoA (n-C18:1CoA) [cytosol] + Diphosphate [cytosol]
   Genes: WP_028482308.1 or WP_028482623.1

90. Fatty-acid-CoA thioesterase (octadecenoate) (FACOAE181)
   H2O + Octadecenoyl-CoA (n-C18:1CoA) => CoA + H+ + Octadecenoate (n-C18:1)  (cytosol)
   Genes: WP_028480359.1

91. Fatty-acid-CoA ligase (hexanoate transport via vectoral Co-A coupling) (FACOAL60t2pp)
   ATP [cytosol] + CoA [cytosol] + H+ [periplasm] + Hexanoate (n-C6:0) [periplasm] => AMP [cytosol] + H+ [cytosol] + Hexanoyl-CoA (n-C6:0CoA) [cytosol] + Diphosphate [cytosol]
   Genes: WP_028482308.1 or WP_028482623.1

92. Fatty-acid-CoA thioesterase (hexanoate) (FACOAE60)
   H2O + Hexanoyl-CoA (n-C6:0CoA) => CoA + H+ + Hexanoate (n-C6:0)  (cytosol)
   Genes: WP_028480359.1

93. Fatty-acid-CoA ligase (octanoate transport via vectoral Co-A coupling) (FACOAL80t2pp)
   ATP [cytosol] + CoA [cytosol] + H+ [periplasm] + Octanoate (n-C8:0) [periplasm] => AMP [cytosol] + H+ [cytosol] + Octanoyl-CoA (n-C8:0CoA) [cytosol] + Diphosphate [cytosol]
   Genes: WP_028482308.1 or WP_028482623.1

94. Fatty-acid-CoA thioesterase (octanoate) (FACOAE80)
   H2O + Octanoyl-CoA (n-C8:0CoA) => CoA + H+ + Octanoate (n-C8:0)  (cytosol)
   Genes: WP_028480359.1

95. Glucosamine-1-phosphate N-acetyltransferase (G1PACT), EC 2.3.1.157
   Acetyl-CoA + D-Glucosamine 1-phosphate => N-Acetyl-D-glucosamine 1-phosphate + CoA + H+  (cytosol)
   Genes: WP_028480943.1

96. UDP-N-acetylglucosamine diphosphorylase (UAGDP), EC 2.7.7.23
   N-Acetyl-D-glucosamine 1-phosphate + H+ + UTP => Diphosphate + UDP-N-acetyl-D-glucosamine  (cytosol)
   Genes: WP_028480943.1

97. UDP-N-acetylglucosamine 1-carboxyvinyltransferase (UAGCVT), EC 2.5.1.7
   Phosphoenolpyruvate + UDP-N-acetyl-D-glucosamine => Phosphate + UDP-N-acetyl-3-O-(1-carboxyvinyl)-D-glucosamine  (cytosol)
   Genes: WP_028482713.1

98. UDP-N-acetylenolpyruvoylglucosamine reductase (UAPGR), EC 1.3.1.98
   H+ + NADPH + UDP-N-acetyl-3-O-(1-carboxyvinyl)-D-glucosamine => NADP+ + UDP-N-acetylmuramate  (cytosol)
   Genes: WP_028480105.1

99. UDP-N-acetylmuramoyl-L-alanine synthetase (UAMAS), EC 6.3.2.8
   L-Alanine + ATP + UDP-N-acetylmuramate => ADP + H+ + Phosphate + UDP-N-acetylmuramoyl-L-alanine  (cytosol)
   Genes: WP_028480104.1

100. UDP-N-acetylmuramoyl-L-alanyl-D-glutamate synthetase (UAMAGS), EC 6.3.2.9
   ATP + D-Glutamate + UDP-N-acetylmuramoyl-L-alanine => ADP + H+ + Phosphate + UDP-N-acetylmuramoyl-L-alanyl-D-glutamate  (cytosol)
   Genes: WP_028480101.1

101. UDP-N-acetylmuramoyl-L-alanyl-D-glutamyl-meso-2,6-diaminopimelate synthetase (UAAGDS), EC 6.3.2.13
   Meso-2,6-Diaminoheptanedioate + ATP + UDP-N-acetylmuramoyl-L-alanyl-D-glutamate => ADP + H+ + Phosphate + UDP-N-acetylmuramoyl-L-alanyl-D-gamma-glutamyl-meso-2,6-diaminopimelate  (cytosol)
   Genes: WP_028480099.1

102. UTP-glucose-1-phosphate uridylyltransferase (irreversible) (GALUi), EC 2.7.7.9
   D-Glucose 1-phosphate + H+ + UTP => Diphosphate + UDPglucose  (cytosol)
   Genes: WP_028481015.1

103. UDPglucose 6-dehydrogenase (UDPGD), EC 1.1.1.22
   H2O + 2 NAD+ + UDPglucose => 3 H+ + 2 NADH + UDP-D-glucuronate  (cytosol)
   Genes: WP_028482900.1

104. Glutamine-fructose-6-phosphate transaminase (GF6PTA), EC 2.6.1.16
   D-Fructose 6-phosphate + L-Glutamine => D-Glucosamine 6-phosphate + L-Glutamate  (cytosol)
   Genes: WP_028480944.1 or WP_028481270.1

105. Phosphoglucosamine mutase (PGAMT), EC 5.4.2.10
   D-Glucosamine 1-phosphate <=> D-Glucosamine 6-phosphate  (cytosol)
   Genes: WP_028481117.1

106. Glutamate racemase (GLUR), EC 5.1.1.3
   D-Glutamate <=> L-Glutamate  (cytosol)
   Genes: WP_081657342.1

107. Murein D,D-carboxypeptidase (murein5px4p) (periplasm) (MDDCP1ex), EC 3.4.16.4
   H2O + Two disacharide linked murein units, pentapeptide crosslinked tetrapeptide (A2pm->D-ala) (middle of chain) => D-Alanine + Two disacharide linked murein units, tetrapeptide corsslinked tetrapeptide (A2pm->D-ala) (middle of chain)  (extracellular space)
   Genes: WP_028481886.1

108. Murein D,D-carboxypeptidase (murein5px4px4p) (periplasm) (MDDCP2ex), EC 3.4.16.4
   H2O + Three disacharide linked murein units (pentapeptide crosslinked tetrapeptide (A2pm->D-ala) tetrapeptide corsslinked tetrapeptide (A2pm->D-ala)) (middle of chain) => D-Alanine + Three disacharide linked murein units (tetrapeptide crosslinked tetrapeptide (A2pm->D-ala) & tetrapeptide corsslinked tetrapeptide (A2pm->D-ala)) (middle of chain)  (extracellular space)
   Genes: WP_028481886.1

109. Murein D,D-carboxypeptidase (murein5p5p) (periplasm) (MDDCP3ex), EC 3.4.16.4
   H2O + Two linked disacharide pentapeptide murein units (uncrosslinked, middle of chain) => D-Alanine + Two linked disacharide pentapeptide and tetrapeptide murein units (uncrosslinked, middle of chain)  (extracellular space)
   Genes: WP_028481886.1

110. Murein D,D-carboxypeptidase (murein5p4p) (periplasm) (MDDCP4ex), EC 3.4.16.4
   H2O + Two linked disacharide pentapeptide and tetrapeptide murein units (uncrosslinked, middle of chain) => D-Alanine + Two linked disacharide tetrapeptide murein units (uncrosslinked, middle of chain)  (extracellular space)
   Genes: WP_028481886.1

111. Murein D,D-carboxypeptidase (murein5p3p) (periplasm) (MDDCP5ex), EC 3.4.16.4
   H2O + Two linked disacharide pentapeptide and tripeptide murein units (uncrosslinked, middle of chain) => D-Alanine + Two linked disacharide tetrapeptide and tripeptide murein units (uncrosslinked, middle of chain)  (extracellular space)
   Genes: WP_028481886.1

112. Myo-inositol 1-phosphatase (MI1PP), EC 3.1.3.25
   H2O + 1D-myo-Inositol 1-phosphate => Myo-Inositol + Phosphate  (cytosol)
   Genes: WP_028481140.1

113. DTDP-4-dehydrorhamnose reductase (TDPDRR), EC 1.1.1.133
   DTDP-4-dehydro-6-deoxy-L-mannose + H+ + NADPH => DTDP-L-rhamnose + NADP+  (cytosol)
   Genes: WP_028480670.1

114. Undecaprenyl-diphosphatase (UDCPDP)
   H2O + Undecaprenyl diphosphate => H+ + Phosphate + Undecaprenyl phosphate  (cytosol)
   Genes: WP_028480648.1

115. GDP-mannose phyrophosphatase (GDPMNP), EC 3.6.1.21
   GDP-D-mannose + H2O => GMP + 2 H+ + D-Mannose 1-phosphate  (cytosol)

116. Mannose-1-phosphate guanylyltransferase (GDP) (MAN1PT2), EC 2.7.7.22
   GDP + H+ + D-Mannose 1-phosphate => GDP-D-mannose + Phosphate  (cytosol)
   Genes: WP_036490227.1

Genes: WP_028480407.1, WP_028480919.1, WP_028481419.1, WP_028481789.1, WP_028481822.1, WP_028482066.1, WP_028482787.1, WP_036488451.1, WP_028480406.1, WP_028480813.1, WP_028482284.1, WP_028482785.1, WP_028482308.1, WP_028480106.1, WP_028482598.1, WP_028480405.1, WP_028480359.1, WP_028482295.1, WP_028482623.1, WP_028480943.1, WP_028481015.1, WP_028480944.1, WP_028481270.1, WP_081657342.1, WP_036490227.1, WP_028481886.1, WP_028481140.1, WP_028480100.1, WP_028481117.1, WP_028480670.1, WP_028480099.1, WP_028482713.1, WP_028480103.1, WP_028480101.1, WP_028480104.1, WP_028480105.1, WP_028480648.1, WP_028482900.1